One subsystem of EMBL GEMs Denitrovibrio acetiphilus DSM 12809, a genome-scale metabolic model of Denitrovibrio acetiphilus DSM 12809: 4 reactions and 4 genes.
The model file names no subsystems; reactions are grouped by the subsystem or pathway that their identifiers have in BiGG, VMH, KEGG or MetaCyc, so a group may be only a fragment of its pathway.

1. Adenylate kinase (Inorganic triphosphate), EC 2.7.4.3
   AMP + Inorganic triphosphate <-> ADP + Diphosphate  (cytosol)
   Genes: WP_041230069.1

2. CMP deaminase, EC 3.5.4.12
   CMP + H+ + H2O -> Ammonium + UMP  (cytosol)
   Genes: WP_013011190.1

3. CTP synthase  NH3, EC 6.3.4.2
   ATP + Ammonium + UTP -> ADP + CTP + 2 H+ + Phosphate  (cytosol)
   Genes: WP_013010598.1

4. 5-Methylcytosine aminohydrolase, EC 3.5.4.1
   H+ + H2O + 5-Methylcytosine <-> Ammonium + Thymine  (cytosol)
   Genes: WP_013010482.1

Genes: WP_041230069.1, WP_013011190.1, WP_013010598.1, WP_013010482.1

Subsystem: Nucleotide Metabolism